Gluconeogenesis in Allostreptomyces psammosilenae

Class: Carbohydrate biosynthesis. Proteins placed by automatic annotation (unreviewed entries).

Member: fructose-bisphosphatase (EC 3.1.3.11). Genes: FHU37_005075 (A0A853A0E0)
  beta-D-fructose 1,6-bisphosphate + H2O = beta-D-fructose 6-phosphate + phosphate [RHEA:11064]
Member: glucose-6-phosphate isomerase (EC 5.3.1.9). Genes: pgi (FHU37_004132, A0A852ZYF0)
  alpha-D-glucose 6-phosphate = beta-D-fructose 6-phosphate [RHEA:11816]
Member: triose-phosphate isomerase (EC 5.3.1.1). Genes: tpiA (FHU37_004150, A0A852ZZG3)
  D-glyceraldehyde 3-phosphate = dihydroxyacetone phosphate [RHEA:18585]
